Pyrimidine degradation in Mageeibacillus indolicus UPII9-5

Genome GCF_000025225.2 (Clostridia); 3 of 7 orthologous groups present.

- PncA, Ureidoacrylate amidohydrolase (COG1335; EC 3.5.1.110): HMPREF0868_RS01375 (WP_012992918.1, 190 aa), HMPREF0868_RS07195 (WP_012994077.1, 173 aa)
- RidA, Enamine deaminase RidA (COG0251; EC 3.5.99.10): HMPREF0868_RS00465 (WP_012992739.1, 126 aa)
- UraA, Xanthine/uracil permease (COG2233): HMPREF0868_RS03045 (WP_095522071.1, 441 aa), HMPREF0868_RS05440 (WP_012993709.1, 435 aa)
Not found in this genome: SsuD (COG2141), NfnB (COG0778), YdfG (COG4221), RutF (COG1853)
